One subsystem of EMBL GEMs Bradyrhizobium erythrophlei GAS242, a genome-scale metabolic model of Bradyrhizobium erythrophlei GAS242: 11 reactions and 9 genes.
The model file names no subsystems; reactions are grouped by the subsystem or pathway that their identifiers have in BiGG, VMH, KEGG or MetaCyc, so a group may be only a fragment of its pathway.

reaction | equation | compartment | EC | gene rule | PMID
Murein D,D-carboxypeptidase (murein5p3p) (periplasm) | H2O + Two linked disacharide pentapeptide and tripeptide murein units (uncrosslinked, middle of chain) → D-Alanine + Two linked disacharide tetrapeptide and tripeptide murein units (uncrosslinked, middle of chain) | periplasm | 3.4.16.4 | WP_079566671.1 or WP_079569469.1 or WP_079570722.1 | -
Murein polymerizing transglycosylase | 2 Undecaprenyl-diphospho-N-acetylmuramoyl-(N-acetylglucosamine)-L-ala-D-glu-meso-2,6-diaminopimeloyl-D-ala-D-ala [cytosol] → 2 H+ [cytosol] + 2 Undecaprenyl diphosphate [cytosol] + Two linked disacharide pentapeptide murein units (uncrosslinked, middle of chain) [periplasm] | several | - | WP_079564060.1 or WP_079565564.1 or WP_079569168.1 or WP_079574006.1 or (WP_079571832.1 and WP_079574006.1) | -
Murein crosslinking transpeptidase 1A:(A2pm->D-ala) (periplasm) | Two linked disacharide pentapeptide murein units (uncrosslinked, middle of chain) → D-Alanine + Two disacharide linked murein units, pentapeptide crosslinked tetrapeptide (A2pm->D-ala) (middle of chain) | periplasm | - | - | -
Murein D,D-carboxypeptidase (murein5px4p) (periplasm) | H2O + Two disacharide linked murein units, pentapeptide crosslinked tetrapeptide (A2pm->D-ala) (middle of chain) → D-Alanine + Two disacharide linked murein units, tetrapeptide corsslinked tetrapeptide (A2pm->D-ala) (middle of chain) | periplasm | 3.4.16.4 | WP_079566671.1 or WP_079569469.1 or WP_079570722.1 | -
Murein crosslinking transpeptidase 1B:(A2pm->A2pm) (periplasm) | Two linked disacharide pentapeptide murein units (uncrosslinked, middle of chain) → D-Alanyl-D-alanine + Two disacharide linked murein units, pentapeptide corsslinked tripeptide (A2pm->A2pm) (middle of chain) | periplasm | - | - | -
Murein L,D-carboxypeptidase (murein5px3p) (periplasm) | H2O + Two disacharide linked murein units, pentapeptide corsslinked tripeptide (A2pm->A2pm) (middle of chain) → D-Alanyl-D-alanine + Two disacharide linked murein units, tripeptide crosslinked tripeptide (A2pm->A2pm) (middle of chain) | periplasm | 3.4.17.13 | - | -
Murein D,D-carboxypeptidase (murein5p5p) (periplasm) | H2O + Two linked disacharide pentapeptide murein units (uncrosslinked, middle of chain) → D-Alanine + Two linked disacharide pentapeptide and tetrapeptide murein units (uncrosslinked, middle of chain) | periplasm | 3.4.16.4 | WP_079566671.1 or WP_079569469.1 or WP_079570722.1 | -
Murein D,D-carboxypeptidase (murein5p4p) (periplasm) | H2O + Two linked disacharide pentapeptide and tetrapeptide murein units (uncrosslinked, middle of chain) → D-Alanine + Two linked disacharide tetrapeptide murein units (uncrosslinked, middle of chain) | periplasm | 3.4.16.4 | WP_079566671.1 or WP_079569469.1 or WP_079570722.1 | -
Murein polymerizing transglycosylase 2 (three linked units) | Undecaprenyl-diphospho-N-acetylmuramoyl-(N-acetylglucosamine)-L-ala-D-glu-meso-2,6-diaminopimeloyl-D-ala-D-ala [cytosol] + Two linked disacharide pentapeptide murein units (uncrosslinked, middle of chain) [periplasm] → H+ [cytosol] + Undecaprenyl diphosphate [cytosol] + Three linked disacharide pentapeptide murein units (uncrosslinked, middle of chain) [periplasm] | several | - | WP_079565536.1 or WP_079574006.1 or (WP_079571832.1 and WP_079574006.1) | -
Murein crosslinking transpeptidase 1A:(A2pm->D-ala) (periplasm) | Three linked disacharide pentapeptide murein units (uncrosslinked, middle of chain) → 2 D-Alanine + Three disacharide linked murein units (pentapeptide crosslinked tetrapeptide (A2pm->D-ala) tetrapeptide corsslinked tetrapeptide (A2pm->D-ala)) (middle of chain) | periplasm | - | - | -
Murein D,D-carboxypeptidase (murein5px4px4p) (periplasm) | H2O + Three disacharide linked murein units (pentapeptide crosslinked tetrapeptide (A2pm->D-ala) tetrapeptide corsslinked tetrapeptide (A2pm->D-ala)) (middle of chain) → D-Alanine + Three disacharide linked murein units (tetrapeptide crosslinked tetrapeptide (A2pm->D-ala) & tetrapeptide corsslinked tetrapeptide (A2pm->D-ala)) (middle of chain) | periplasm | 3.4.16.4 | WP_079566671.1 or WP_079569469.1 or WP_079570722.1 | -

Subsystem: Murein Biosynthesis